GDP-L-fucose biosynthesis via de novo pathway in Algoriphagus aquimarinus

Class: Nucleotide-sugar biosynthesis. Proteins placed by automatic annotation (unreviewed entries).

Sub-pathway: GDP-L-fucose from GDP-alpha-D-mannose
Step 2 of 2: GDP-L-fucose synthase (EC 1.1.1.271). Genes: fcl (SAMN04489723_109154, A0A1I1AUS4)
  GDP-beta-L-fucose + NADP(+) = GDP-4-dehydro-alpha-D-rhamnose + NADPH + H(+) [RHEA:18885]
